Organism: Paraburkholderia sartisoli. Proteins placed by automatic annotation (unreviewed entries).

Sub-pathway: betaine from betaine aldehyde
Step 1 of 1: betaine-aldehyde dehydrogenase (EC 1.2.1.8); choline dehydrogenase (EC 1.1.99.1). Genes: betA (SAMN05192564_107113, A0A1H4H2E1)
  betaine aldehyde + NAD(+) + H2O = glycine betaine + NADH + 2 H(+) [RHEA:15305]
  choline + A = betaine aldehyde + AH2 [RHEA:17433]
Step 1 of 1: betaine-aldehyde dehydrogenase (EC 1.2.1.8). Genes: betB (SAMN05192564_107112, A0A1H4H2D0)
  betaine aldehyde + NAD(+) + H2O = glycine betaine + NADH + 2 H(+) [RHEA:15305]
  betaine aldehyde + NADP(+) + H2O = glycine betaine + NADPH + 2 H(+) [RHEA:30067]

Not placed at a step:
Other members. Genes: betI (SAMN05192564_107111, A0A1H4H4M3)

Pathway: betaine biosynthesis via choline pathway (amine and polyamine biosynthesis) in Paraburkholderia sartisoli.
